L-tryptophan biosynthesis in Phytoactinopolyspora alkaliphila

Class: Amino-acid biosynthesis. Proteins placed by automatic annotation (unreviewed entries).

Sub-pathway: L-tryptophan from chorismate
Step 1 of 5: anthranilate synthase (EC 4.1.3.27). Genes: trpE (G1H11_00830, A0A6N9YG21)
  chorismate + L-glutamine = anthranilate + pyruvate + L-glutamate + H(+) [RHEA:21732]
Step 2 of 5: anthranilate phosphoribosyltransferase (EC 2.4.2.18). Genes: trpD (G1H11_23565, A0A6N9YTB6)
  N-(5-phospho-beta-D-ribosyl)anthranilate + diphosphate = 5-phospho-alpha-D-ribose 1-diphosphate + anthranilate [RHEA:11768]
Step 4 of 5: indole-3-glycerol-phosphate synthase (EC 4.1.1.48). Genes: trpC (G1H11_00850, A0A6N9YFX1)
  1-(2-carboxyphenylamino)-1-deoxy-D-ribulose 5-phosphate + H(+) = (1S,2R)-1-C-(indol-3-yl)glycerol 3-phosphate + CO2 + H2O [RHEA:23476]
Step 5 of 5: tryptophan synthase (EC 4.2.1.20). Genes: trpB (G1H11_00855, A0A6N9YFU8), trpA (G1H11_00860, A0A6N9YFW3)
  (1S,2R)-1-C-(indol-3-yl)glycerol 3-phosphate + L-serine = D-glyceraldehyde 3-phosphate + L-tryptophan + H2O [RHEA:10532]
